MapMan bin: Solute transport > carrier-mediated transport > MFS superfamily > anion transporter (NRT1/PTR)
Species: Panicum hallii
Database: MapMan bin assignment (PLAZA 5.0)
Identifier: 24.2.2.9
Parent bin: Solute transport > carrier-mediated transport > MFS superfamily

Genes assigned to this bin (87):
Pahal.8G096800, Pahal.1G359400, Pahal.9G028500, Pahal.5G287000, Pahal.5G053400, Pahal.7G349300, Pahal.5G302100, Pahal.7G201000, Pahal.7G275800, Pahal.9G611800, Pahal.5G159800, Pahal.9G110100, Pahal.5G046600, Pahal.3G345400, Pahal.3G281200, Pahal.6G075100, Pahal.9G132100, Pahal.4G281400, Pahal.9G097600, Pahal.5G073900, Pahal.9G356900, Pahal.8G084800, Pahal.5G074500, Pahal.9G366500, Pahal.1G292600,
Pahal.5G073966, Pahal.1G359200, Pahal.7G160000, Pahal.3G281100, Pahal.3G280500, Pahal.4G100600, Pahal.7G181000, Pahal.5G074300, Pahal.3G062500, Pahal.5G150000, Pahal.7G200900, Pahal.5G074032, Pahal.9G540300, Pahal.1G283100, Pahal.9G540400, Pahal.5G074400, Pahal.1G354000, Pahal.9G226600, Pahal.5G011300, Pahal.1G359100, Pahal.3G280400, Pahal.3G336400, Pahal.2G440100, Pahal.9G390400, Pahal.3G280700,
Pahal.4G239200, Pahal.9G226500, Pahal.8G074600, Pahal.3G280600, Pahal.3G336800, Pahal.9G357100, Pahal.7G200800, Pahal.9G611900, Pahal.6G037600, Pahal.3G391300, Pahal.5G074100, Pahal.9G539900, Pahal.7G275900, Pahal.9G390500, Pahal.3G280350, Pahal.3G062400, Pahal.9G366600, Pahal.9G643200, Pahal.3G513500, Pahal.5G469600, Pahal.3G269600, Pahal.8G094000, Pahal.5G439200, Pahal.3G269800, Pahal.5G149900,
Pahal.8G124200, Pahal.4G271900, Pahal.1G372000, Pahal.9G540200, Pahal.9G540000, Pahal.9G357000, Pahal.9G540100, Pahal.9G640800, Pahal.2G061100, Pahal.1G359300, Pahal.9G539600, Pahal.5G053500
